Polypeptide chain elongation in Gelidibacter gilvus

Class: Protein biosynthesis. Proteins placed by automatic annotation (unreviewed entries).

Other members. Genes: efp (ESZ48_05305, A0A4Q0XL39)
